MapMan bin: Protein biosynthesis > translation elongation
Species: Glycine max
Database: MapMan bin assignment (PLAZA 5.0)
Identifier: 17.5
Parent bin: Protein biosynthesis
Child terms with annotated genes: Protein biosynthesis > translation elongation > eEF1 aminoacyl-tRNA binding factor activity (14); Protein biosynthesis > translation elongation > eEF2 mRNA-translocation factor activity (21); Protein biosynthesis > translation elongation > eEF5 poly-P/G elongation factor activity (11)

Protein biosynthesis > translation elongation > eEF1 aminoacyl-tRNA binding factor activity (14):
EF1BGAMMA1, EF1BGAMMA3, EF1BGAMMA4, EF4, ELF1B, Glyma.12G165301, LOC100306132, LOC100499878, LOC100776330, LOC100777627, LOC100785429, LOC100801611, LOC100807572, LOC100816855

Protein biosynthesis > translation elongation > eEF2 mRNA-translocation factor activity (21):
Glyma.13G365067, LOC100814491, LOC100803883, LOC100813820, LOC100788357, LOC100790826, LOC100787586, LOC100787828, LOC100807009, LOC100795287, LOC100814856, LOC100818417, LOC100797181, Glyma.13G365133, LOC100816612, LOC100818051, LOC100807300, LOC100811574, LOC100804251, LOC100784092, LOC100808845

Protein biosynthesis > translation elongation > eEF5 poly-P/G elongation factor activity (11):
EIF5A, Glyma.18G192600, LOC100305453, LOC100305510, LOC100305991, LOC100499632, LOC100800968, LOC100803862, LOC100815364, LOC100820467, LOC113001159
